Organism: Sediminispirochaeta smaragdinae DSM 11293, genome GCF_000143985.1 (Spirochaetota); 14 of 20 orthologous groups of one pathway present.

- PurF, Glutamine phosphoribosylpyrophosphate amidotransferase (COG0034; EC 2.4.2.14): SPIRS_RS15765 (WP_013255682.1, 481 aa)
- PurD, Phosphoribosylamine-glycine ligase (COG0151; EC 6.3.4.13): SPIRS_RS15755 (WP_013255680.1, 621 aa), SPIRS_RS16100 (WP_013255750.1, 418 aa)
- PurN, Folate-dependent phosphoribosylglycinamide formyltransferase (COG0299; EC 2.1.2.2): SPIRS_RS15755 (WP_013255680.1, 621 aa)
- PurL1, Phosphoribosylformylglycinamidine (FGAM) synthase, synthetase domain (COG0046; EC 6.3.5.3): SPIRS_RS15780 (WP_245537604.1, 1307 aa)
- PurL2, Phosphoribosylformylglycinamidine (FGAM) synthase, glutamine amidotransferase domain (COG0047; EC 6.3.5.3): SPIRS_RS15780 (WP_245537604.1, 1307 aa)
- PurM, Phosphoribosylaminoimidazole (AIR) synthetase (COG0150; EC 6.3.3.1): SPIRS_RS15760 (WP_041866373.1, 347 aa)
- PurE, Phosphoribosylcarboxyaminoimidazole (NCAIR) mutase (COG0041; EC 5.4.99.18): SPIRS_RS15775 (WP_013255684.1, 161 aa)
- PurC, Phosphoribosylaminoimidazole-succinocarboxamide (SAICAR) synthase (COG0152; EC 6.3.2.6): SPIRS_RS15770 (WP_013255683.1, 237 aa)
- PurB, Adenylosuccinate lyase (COG0015; EC 4.3.2.2): SPIRS_RS12000 (WP_013254956.1, 474 aa)
- PurH, Phosphoribosylaminoimidazolecarboxamide formyltransferase (AICAR transformylase) (COG0138; EC 2.1.2.3): SPIRS_RS11995 (WP_013254955.1, 202 aa), SPIRS_RS12265 (WP_013255005.1, 415 aa)
- PurA, Adenylosuccinate synthase (COG0104; EC 6.3.4.4): SPIRS_RS12200 (WP_013254992.1, 409 aa)
- GuaB, IMP dehydrogenase/GMP reductase (COG0516; EC 1.1.1.205): SPIRS_RS07080 (WP_013253993.1, 503 aa)
- GuaA1, GMP synthase, glutamine amidotransferase domain (COG0518; EC 6.3.5.2): SPIRS_RS12195 (WP_013254991.1, 515 aa)
- GuaA2, GMP synthase, PP-ATPase domain/subunit (COG0519; EC 6.3.5.2): SPIRS_RS12195 (WP_013254991.1, 515 aa)
Not found in this genome: PurT (COG0027), PurU (COG0788), PurS (COG1828), PurK (COG0026), PurP (COG1759), PurO (COG3363)

Pathway or system: Purine biosynthesis.
